Secondary metabolism

Organism: Oryza sativa aus subgroup
Source: Plant Reactome R-OKA-2744344; GO: secondary metabolite biosynthetic process (GO:0044550)

Inferred computationally, by protein orthology, from the curated rice pathway; names of forms and residue numbers follow that pathway's proteins.

Part of: Metabolism and regulation
Child pathways:
- Carotenoid biosynthesis
- Coumarin biosynthesis (via 2-coumarate)
- Crocetin biosynthesis
- Ent-kaurene biosynthesis
- Flavonoid biosynthesis
- Galactosylcyclitol biosynthesis
- Gentiodelphin biosynthesis
- Hydroxycinnamic acid serotonin amides biosynthesis
- Kievitone biosynthesis
- Leucodelphinidin biosynthesis
- Leucopelargonidin and leucocyanidin biosynthesis
- Linear furanocoumarin biosynthesis
- Maackiain biosynthesis
- Medicarpin biosynthesis
- Mevalonate pathway
- Momilactone biosynthesis
- Monoterpene biosynthesis
- Oleoresin monoterpene volatiles biosynthesis
- Oleoresin sesquiterpene volatiles biosynthesis
- Oryzalexin A-F biosynthesis
- Oryzalexin S biosynthesis
- Oryzalide A biosynthesis
- Phenylpropanoid biosynthesis, initial reactions
- Phenylpropanoid biosynthesis
- Phytic acid biosynthesis
- Phytyl-PP biosynthesis
- Pinobanksin biosynthesis
- Polyisoprenoid biosynthesis
- Resveratrol biosynthesis
- Salicylate biosynthesis
- Secologanin and strictosidine biosynthesis
- Sterol biosynthesis
- Suberin biosynthesis
- Tricin biosynthesis
- UDP-N-acetylgalactosamine biosynthesis
- Wighteone and luteone biosynthesis

Genes (sub-pathways included) (61): Os01t0106300-01, Os01t0640600-01, Os01t0698200-00, Os01t0832600-01, Os02t0140500-00, Os02t0217300-00, Os02t0466400-01, Os02t0571100-01, Os02t0626600-00, Os02t0744900-01, Os02t0820400-01, Os03t0112900-00, Os03t0151600-01, Os03t0151600-02, Os03t0703100-02, Os03t0703100-03, Os04t0379700-01, Os04t0611800-00, Os04t0638000-00, Os04t0638100-01, Os04t0657100-01, Os05t0212500-00, Os05t0212900-00, Os05t0213100-00, Os05t0413400-01, Os05t0415900-00, Os05t0582300-01, Os06t0102100-01, Os06t0349700-00, Os06t0497200-00, Os06t0656500-01, Os07t0194800-01, Os07t0194800-02, Os07t0204900-03, Os07t0271500-01, Os07t0465400-00, Os07t0567100-00, Os08t0140500-00, Os08t0441500-01, Os09t0252100-01, Os09t0252100-02, Os09t0419200-01, Os09t0518700-01, Os09t0572200-02, Os10t0167900-00, Os10t0170700-00, Os10t0177300-00, Os10t0317900-01, Os10t0329300-01, Os10t0329300-03, Os10t0400500-00, Os10t0439666-00, Os10t0439700-00, Os10t0439924-01, Os11t0286400-00, Os11t0708900-00, Os12t0131100-01, Os12t0181300-00, Os12t0265100-02, Os12t0420100-01, Os12t0613850-00